Vibrio-natriegens-ATCC_14048-M9 (27410/27410-2020-group-project-group-7_vibrio-natriegens): genome-scale metabolic model of Vibrio natriegens NBRC 15636 = ATCC 14048 = DSM 759
File Vibrio-natriegens-ATCC_14048-M9.xml in the GitHub repository 27410/27410-2020-group-project-group-7_vibrio-natriegens.
Description: This model was built with CarveMe version 1.4.0

The model has 2473 reactions, 1569 metabolites and 1382 genes. Metabolites by compartment: cytosol 942, periplasm 336, extracellular space 291.
The model file names no subsystems; reactions are grouped by the subsystem or pathway that their identifiers have in BiGG, VMH, KEGG or MetaCyc, so a group may be only a fragment of its pathway.

Subsystems (reactions, genes):
- Exchange and demand reactions: 287, 0
- Transport, Inner Membrane: 232, 210
- Transport, Outer Membrane Porin: 220, 12
- Cofactor and Prosthetic Group Biosynthesis: 170, 175
- Glycerophospholipid metabolism: 151, 22
- Transport: 132, 179
- Nucleotide Salvage Pathway: 131, 81
- Alternate Carbon Metabolism: 131, 133
- Cell Envelope Biosynthesis: 110, 42
- Membrane Lipid Metabolism: 61, 38
- Inorganic Ion Transport and Metabolism: 49, 58
- Transport, extracellular: 44, 50
- Transport, Outer Membrane: 43, 20
- Lipopolysaccharide Biosynthesis / Recycling: 42, 30
- Arginine and proline metabolism: 39, 38
- Oxidative Phosphorylation: 39, 65
- Murein Recycling: 32, 28
- Purine and Pyrimidine Biosynthesis: 24, 25
- Glycolysis / Gluconeogenesis: 24, 40
- Methionine Metabolism: 22, 19
- Tyrosine, Tryptophan, and Phenylalanine Metabolism: 22, 28
- Reactions with no subsystem: 21, 23
- Valine, leucine, and isoleucine metabolism: 20, 21
- Pyruvate metabolism: 16, 30
- Nitrogen metabolism: 16, 20
- Citric Acid Cycle: 14, 23
- Cysteine Metabolism: 14, 31
- Histidine metabolism: 14, 13
- Fatty acid synthesis: 14, 4
- PHAs Metabolism: 14, 2
- Aromatic Compounds Degradation, B Ketoadipate pathway: 13, 14
- Glycine and Serine Metabolism: 13, 24
- Threonine and Lysine Metabolism: 13, 19
- Pentose phosphate pathway: 13, 14
- Carbohydrates and related molecules: 12, 6
- Murein Biosynthesis: 12, 9
- Folate Metabolism: 11, 14
- Alanine and Aspartate Metabolism: 10, 14
- Amino acids and related molecules: 9, 4
- Lysine metabolism: 8, 6
- Fatty Acid Metabolism: 7, 5
- Valine, leucine and isoleucine degradation: 7, 6
- Energy Metabolism: 7, 6
- Anaplerotic Reactions: 7, 12
- Lipids: 6, 3
- Glutamate metabolism: 6, 11
- Amino Acid Metabolism: 5, 5
- Methylglyoxal Metabolism: 5, 7
- Glycine, serine and threonine metabolism: 5, 6
- Fatty acid activation: 5, 3
- Glyoxylate and dicarboxylate metabolism: 5, 7
- NAD Metabolism: 5, 3
- Tyrosine metabolism: 4, 1
- 4 hydroxyphenylacetate catabolism: 4, 2
- Vitamins and Cofactor Biosynthesis: 4, 2
- ATP-driven transport: 4, 12
- Phosphate and sulfur: 4, 1
- Xylan Metabolism: 4, 1
- Aromatic Acid Breakdown: 3, 6
- Fatty Acid Degradation: 3, 5
- Riboflavin metabolism: 3, 4
- Glycerolipid metabolism: 3, 5
- Starch and sucrose metabolism: 3, 1
- Nucleotides: 3, 3
- Central Metabolism: 3, 4
- Galactose metabolism: 3, 2
- Glycine, serine, alanine, and threonine metabolism: 3, 3
- Glyoxylate Metabolism: 3, 3
- Propanoate metabolism: 2, 5
- Sulfur metabolism: 2, 4
- Alternate Carbon and Nitrogen source, Amines and Polyamines Metabolism: 2, 3
- Butanoate metabolism: 2, 3
- Other Amino Acid Metabolism: 2, 4
- Nucleotide Metabolism: 2, 2
- Putative Transporters: 2, 2
- Mannan Metabolism: 2, 1
- Glucan Metabolism: 2, 1
- Calvin cycle/Pentose phosphate pathway: 2, 2
- Nitrite metabolism: 2, 2
- Mannitol Metabolism: 2, 0
- Oxidoreduction of electron transfer metabolites: 2, 2
- Biomass and maintenance functions: 2, 3
- Gluconeogenesis: 2, 0
- Respiration: 2, 2
- Pentose and glucuronate interconversions: 2, 2
- Benzoate degradation: 1, 2
- Urea cycle and metabolism of amino groups: 1, 2
- Alternate Carbon, Butanediol Metabolism: 1, 3
- Purine metabolism (De novo): 1, 1
- IMP Biosynthesis: 1, 2
- Stickland Reaction: 1, 1
- Redox Metabolism: 1, 3
- Purine metabolism: 1, 1
- Urea cycle/amino group metabolism: 1, 1
- ARG transport: 1, 1
- Cellulose Metabolism: 1, 1
- Pyrimidine metabolism: 1, 1
- Phenylacetyl-CoA pathway: 1, 3
- Tetrahydrobiopterin: 1, 1
- Pyrimidine catabolism: 1, 1
- Methane metabolism: 1, 5
- Wood Ljungadhl Pathway: 1, 1
- Iron uptake and metabolism: 1, 3
- Membrane bioenergetics: 1, 1
- Photosynthesis: 1, 1
- Glycolysis: 1, 2
- One carbon pool by folate: 1, 1
- Glutathione metabolism: 1, 1
- Terpenoid backbone biosynthesis: 1, 2
- Channel-type facilitator: 1, 5
- Laminarine Metabolism: 1, 1
- Polyprenyl Metabolism: 1, 1
- Inositol phosphate metabolism: 1, 0
- Inositol Metabolism: 1, 1
- Other: 1, 0
- Nitrate Reduction Pathway: 1, 1
- ORN transport: 1, 3
- Aromatic Compound degradation: 1, 0
- TCA cycle: 1, 1
- Phenylalanine metabolism: 1, 10
- Homogentisate Pathway: 1, 1
- Vitamin B6 metabolism: 1, 1
- Raffinose Metabolism: 1, 1
- Alternate Carbon source: 1, 0
- Carbon fixation: 1, 0
- Fructose and mannose metabolism: 1, 0
- PEP-dependent transporter: 1, 2
- Secondary transporters: 1, 1
- Glycogen and sucrose metabolism: 1, 1
- Alanine, aspartate and glutamate metabolism: 1, 1
- SUCC transport: 1, 1
- FUM transport: 1, 2
- Cofactor and Prosthetic Group Metabolism: 1, 4
- Thiamine metabolism: 1, 1
- Tryptophan metabolism: 1, 4
- UREA CYCLE: 1, 7
- Transport, ABC system: 1, 5
- Nucleotides and nucleic acids: 1, 3

Biomass reaction Biomass reaction: 0.000215957 10-Formyltetrahydrofolate + 0.497466 L-Alanine + 0.000215957 S-Adenosyl-L-methionine + 0.286451 L-Arginine + 0.233442 L-Asparagine + 0.233442 L-Aspartate + 52.4155 ATP + 0.00504062 Calcium + 0.00504062 Chloride + 0.000557809 Coenzyme A + 9.68419e-05 Co2+ + 0.129292 CTP + 0.000686609 Cu2+ + 0.0886878 L-Cysteine + 0.0253397 DATP + 0.0261638 DCTP + 0.0261638 DGTP + 0.0253397 DTTP + 0.000215957 Flavin adenine dinucleotide oxidized + 0.00650293 Fe2+ + 0.00756142 Fe3+ + 0.254849 L-Glutamine + 0.254849 L-Glutamate + 0.59329 Glycine + 0.208303 GTP + 47.0666 H2O + 0.0917461 L-Histidine + 0.281354 L-Isoleucine + 0.189029 Potassium + 0.436303 L-Leucine + 0.332324 L-Lysine + 0.148832 L-Methionine + 0.00840103 Magnesium + 0.000215957 5,10-Methylenetetrahydrofolate + 0.000669178 Mn2+ + 9.68419e-05 Menaquinol 8 + 0.00177318 Nicotinamide adenine dinucleotide + 0.000432883 Nicotinamide adenine dinucleotide phosphate + 0.179414 L-Phenylalanine + 0.214074 L-Proline + 0.000215957 Pyridoxal 5'-phosphate + 0.000215957 Riboflavin + 0.208977 L-Serine + 0.004201 Sulfate + 0.000215957 5,6,7,8-Tetrahydrofolate + 0.000215957 Thiamine diphosphate + 0.245675 L-Threonine + 0.0550478 L-Tryptophan + 0.133541 L-Tyrosine + 0.0968419 Undecaprenyl-diphospho-N-acetylmuramoyl-(N-acetylglucosamine)-L-ala-D-glu-meso-2,6-diaminopimeloyl-D-ala-D-ala + 0.139553 UTP + 0.409798 L-Valine + 0.000330231 Zinc => 52.2462 ADP + 52.2462 H+ + 52.242 Phosphate + 0.749462 Diphosphate